L-lysine biosynthesis via DAP pathway in Lentibacillus salicampi

Class: Amino-acid biosynthesis. Proteins placed by automatic annotation (unreviewed entries).

Sub-pathway: (S)-tetrahydrodipicolinate from L-aspartate
Step 1 of 4: aspartate kinase (EC 2.7.2.4). Genes: E4U82_05015 (A0A4Y9AD52), dapG (E4U82_02005, A0A4Y9AJZ7)
  L-aspartate + ATP = 4-phospho-L-aspartate + ADP [RHEA:23776]
Step 2 of 4: aspartate-semialdehyde dehydrogenase (EC 1.2.1.11). Genes: asd (E4U82_02000, A0A4Y9AIE7)
  L-aspartate 4-semialdehyde + phosphate + NADP(+) = 4-phospho-L-aspartate + NADPH + H(+) [RHEA:24284]
Step 3 of 4: 4-hydroxy-tetrahydrodipicolinate synthase (EC 4.3.3.7). Genes: dapA (E4U82_09670, A0A4Y9ACD9), dapA (E4U82_02010, A0A4Y9AK66)
  L-aspartate 4-semialdehyde + pyruvate = (2S,4S)-4-hydroxy-2,3,4,5-tetrahydrodipicolinate + H2O + H(+) [RHEA:34171]
Step 4 of 4: 4-hydroxy-tetrahydrodipicolinate reductase (EC 1.17.1.8). Genes: dapB (E4U82_05570, A0A4Y9AD64)
  (S)-2,3,4,5-tetrahydrodipicolinate + NAD(+) + H2O = (2S,4S)-4-hydroxy-2,3,4,5-tetrahydrodipicolinate + NADH + H(+) [RHEA:35323]
  (S)-2,3,4,5-tetrahydrodipicolinate + NADP(+) + H2O = (2S,4S)-4-hydroxy-2,3,4,5-tetrahydrodipicolinate + NADPH + H(+) [RHEA:35331]

Sub-pathway: DL-2,6-diaminopimelate from (S)-tetrahydrodipicolinate
Step 1 of 1: diaminopimelate dehydrogenase (EC 1.4.1.16). Genes: E4U82_10780 (A0A4Y9AEF4)
  meso-2,6-diaminopimelate + NADP(+) + H2O = (S)-2-amino-6-oxoheptanedioate + NH4(+) + NADPH + H(+) [RHEA:13561]

Sub-pathway: LL-2,6-diaminopimelate from (S)-tetrahydrodipicolinate (acetylase route)
Step 1 of 3: tetrahydrodipicolinate N-acetyltransferase (EC 2.3.1.89). Genes: dapD (E4U82_01480, A0A4Y9AFM5)
  (S)-2,3,4,5-tetrahydrodipicolinate + acetyl-CoA + H2O = L-2-acetamido-6-oxoheptanedioate + CoA [RHEA:13085]
Step 3 of 3: N-acetyldiaminopimelate deacetylase (EC 3.5.1.47). Genes: E4U82_01490 (A0A4Y9AJM5)
  N-acetyl-(2S,6S)-2,6-diaminopimelate + H2O = (2S,6S)-2,6-diaminopimelate + acetate [RHEA:20405]

Sub-pathway: LL-2,6-diaminopimelate from (S)-tetrahydrodipicolinate (succinylase route)
Step 3 of 3: succinyl-diaminopimelate desuccinylase (EC 3.5.1.18). Genes: E4U82_12505 (A0A4Y9A936), E4U82_12515 (A0A4Y9ADB6)
  N-succinyl-(2S,6S)-2,6-diaminopimelate + H2O = (2S,6S)-2,6-diaminopimelate + succinate [RHEA:22608]

Sub-pathway: DL-2,6-diaminopimelate from LL-2,6-diaminopimelate
Step 1 of 1: diaminopimelate epimerase (EC 5.1.1.7). Genes: dapF (E4U82_01500, A0A4Y9AFM1)
  (2S,6S)-2,6-diaminopimelate = meso-2,6-diaminopimelate [RHEA:15393]

Sub-pathway: L-lysine from DL-2,6-diaminopimelate
Step 1 of 1: diaminopimelate decarboxylase (EC 4.1.1.20). Genes: lysA (E4U82_05245, A0A4Y9AF90)
  meso-2,6-diaminopimelate + H(+) = L-lysine + CO2 [RHEA:15101]
